Methionine biosynthesis in Sulfurimicrobium lacus skT11

Genome GCF_011764585.1 (Betaproteobacteria); 6 of 10 orthologous groups present.

- ThrA, Homoserine dehydrogenase (COG0460; EC 1.1.1.3): SKTS_RS12410 (WP_173065395.1, 437 aa)
- MetC, Cystathionine gamma-synthase (COG0626; EC 2.5.1.48): SKTS_RS06690 (WP_173062127.1, 389 aa)
- MET2, Homoserine O-acetyltransferase (COG2021; EC 2.3.1.31): SKTS_RS17950 (WP_173068361.1, 380 aa)
- MetH1, Methionine synthase I (cobalamin-dependent), methyltransferase domain (COG0646; EC 2.1.1.13): SKTS_RS00755 (WP_173058914.1, 1243 aa)
- MetH2, Methionine synthase I, cobalamin-binding domain (COG1410; EC 2.1.1.13): SKTS_RS00755 (WP_173058914.1, 1243 aa)
- MetK, S-adenosylmethionine synthetase (COG0192; EC 2.5.1.6): SKTS_RS00565 (WP_173058823.1, 387 aa), SKTS_RS13930 (WP_210766875.1, 390 aa)
Not found in this genome: MetA (COG1897), MET17 (COG2873), MetE (COG0620), MetK2 (COG1812)
